plastoquinol-9 biosynthesis I

Organism: Linum usitatissimum
Source: FlaxCyc enzyme list, placed on PMN pathways by enzyme name (computationally predicted pathway/genome database)

Identifier: PWY-1581
Synonyms: plastoquinone biosynthesis I; plastoquinone-9 biosynthesis I; plastoquinol biosynthesis I
Pathway class: Plastoquinol Biosynthesis
Part of: superpathway of plastoquinol biosynthesis
Evidence in the reference record: computational, experimental
References: PMID 11959123, 20400515

Summary (from the reference record of this pathway):
Plastoquinone, like ubiquinone, is a benzoquinone electron carrier. Plastoquinone is a member of the photosynthetic electron transport chain and is also a cofactor involved in the desaturation of phytoene in the synthesis of carotenoid, a photosynthetic pigment. It is found in higher plants, cyanobacteria and red, brown and green algae. Plastoquinone was isolated originally in in 1946 from alfalfa, but was not identified at the time. It was rediscovered in 1959 and its structure described in the same year (see [PMID 7022156]). The pathway for the biosynthesis of plastoquinone in plants starts with 3-(4-hydroxyphenyl)pyruvate, which is converted to homogentisate. homogentisate is a branching point in the formation of plastoquinones and tocopherols. The committed step in plastoquinone biosynthesis is condensation of homogentisate and all-trans-nonaprenyl diphosphate, which is catalyzed by homogentisate solanyltransferase. A different enzyme (homogentisate phytyltransferase) catalyzes the condensation of homogentisate with phytyl diphosphate, the committed step for biosynthesis of tocopherols (see vitamin E biosynthesis (tocopherols)). There is some indication that the pathway for plastoquinone biosynthesis in cyanobacteria may be different than that of plants. Inactivation of the cyanobacterial MONOMER-13901, which catalyzes the conversion of 3-(4-hydroxyphenyl)pyruvate to homogentisate, while abolishing tocopherol biosynthesis, had no effect on the synthesis of plastoquinone [PMID 12123828]. This finding suggests that plastoquinone may be synthesized in cyanobacteria by a different pathway. However, such an alternative pathway has not been described.

Reactions in order:
1. 3-(4-hydroxyphenyl)pyruvate + dioxygen => CO2 + homogentisate (EC 1.13.11.27; 4-HYDROXYPHENYLPYRUVATE-DIOXYGENASE-RXN)
   enzyme: 4-hydroxyphenylpyruvate dioxygenase, encoded by LUS10020740.G, LUS10029820.G
2. all-trans-nonaprenyl diphosphate + homogentisate + H+ => 2-methyl-6-all-trans-nonaprenyl-1,4-benzoquinol + CO2 + diphosphate (EC 2.5.1.117; RXN-2761)
   enzyme: homogentisate solanyltransferase, encoded by LUS10029321.G, LUS10029325.G, LUS10016218.G, LUS10016221.G
3. S-adenosyl-L-methionine + 2-methyl-6-all-trans-nonaprenyl-1,4-benzoquinol => plastoquinol-9 + S-adenosyl-L-homocysteine + H+ (EC 2.1.1.295; RXN-2762)
   enzyme: 2-methyl-6-solanyl-1,4-benzoquinone methyltransferase, encoded by LUS10003095.G, LUS10018747.G, LUS10017673.G, LUS10033614.G, LUS10024832.G, LUS10014711.G, LUS10004090.G

Genes (13): LUS10020740.G, LUS10029820.G, LUS10029321.G, LUS10029325.G, LUS10016218.G, LUS10016221.G, LUS10003095.G, LUS10018747.G, LUS10017673.G, LUS10033614.G, LUS10024832.G, LUS10014711.G, LUS10004090.G
